A KEGG organism pathway
Organism: Helicobacter enhydrae (Prokaryotes > Bacteria > Campylobacterota > Helicobacter)
Projected from a reference pathway through KEGG orthologs, so not all of it need apply to this organism.

Reaction sequence 1:
(1) IMP => Xanthosine 5'-phosphate. IMP + NAD+ + H2O <=> Xanthosine 5'-phosphate + NADH + H+ (R01130, EC 1.1.1.205). Catalysed by IMP dehydrogenase: BBW65_02345.
(2) Xanthosine 5'-phosphate => GMP. ATP + Xanthosine 5'-phosphate + Ammonia <=> AMP + Diphosphate + GMP (R01230, EC 6.3.5.2). Catalysed by GMP synthase (glutamine-hydrolysing): BBW65_01385. Alternatively: ATP + Xanthosine 5'-phosphate + L-Glutamine + H2O <=> AMP + Diphosphate + GMP + L-Glutamate (R01231, EC 6.3.5.2). Catalysed by GMP synthase (glutamine-hydrolysing): BBW65_01385.
(3) GMP <=> GDP. ATP + GMP <=> ADP + GDP (R00332, EC 2.7.4.8). Catalysed by guanylate kinase: BBW65_06310.
(4) GDP <=> GTP. ATP + GDP <=> ADP + GTP (R00330, EC 2.7.4.6). Catalysed by nucleoside-diphosphate kinase: BBW65_06795.

Reaction sequence 2:
(1) IMP => N6-(1,2-Dicarboxyethyl)-AMP. GTP + IMP + L-Aspartate <=> GDP + Orthophosphate + N6-(1,2-Dicarboxyethyl)-AMP (R01135, EC 6.3.4.4). Catalysed by adenylosuccinate synthase: BBW65_01755.
(2) N6-(1,2-Dicarboxyethyl)-AMP => AMP. N6-(1,2-Dicarboxyethyl)-AMP <=> Fumarate + AMP (R01083, EC 4.3.2.2). Catalysed by adenylosuccinate lyase: BBW65_06290.
(3) AMP <=> ADP. ATP + AMP <=> 2 ADP (R00127, EC 2.7.4.3). Catalysed by adenylate kinase: BBW65_07435.
(4) ADP <=> ATP. ATP + NDP <=> ADP + Nucleoside triphosphate (R00331, EC 2.7.4.6). Catalysed by nucleoside-diphosphate kinase: BBW65_06795.

Reaction sequence 3:
(1) ADP => dADP. dADP + Thioredoxin disulfide + H2O <=> Thioredoxin + ADP (R02017, EC 1.17.4.1). Catalysed by ribonucleoside-diphosphate reductase alpha chain: BBW65_04195; ribonucleoside-diphosphate reductase beta chain: BBW65_00465.
(2) dADP <=> dATP. ATP + dADP <=> ADP + dATP (R01137, EC 2.7.4.6). Catalysed by nucleoside-diphosphate kinase: BBW65_06795.
(3) New starting compound: GDP => dGDP. dGDP + Thioredoxin disulfide + H2O <=> GDP + Thioredoxin (R02019, EC 1.17.4.1). Catalysed by ribonucleoside-diphosphate reductase alpha chain: BBW65_04195; ribonucleoside-diphosphate reductase beta chain: BBW65_00465.
(4) dGDP <=> dGTP. ATP + dGDP <=> ADP + dGTP (R01857, EC 2.7.4.6). Catalysed by nucleoside-diphosphate kinase: BBW65_06795.
(5) New starting compound: CDP => dCDP. dCDP + Thioredoxin disulfide + H2O <=> Thioredoxin + CDP (R02024, EC 1.17.4.1). Catalysed by ribonucleoside-diphosphate reductase alpha chain: BBW65_04195; ribonucleoside-diphosphate reductase beta chain: BBW65_00465.
(6) dCDP => dCTP. ATP + dCDP <=> ADP + dCTP (R02326, EC 2.7.4.6). Catalysed by nucleoside-diphosphate kinase: BBW65_06795.
(7) New starting compound: UDP => dUDP. dUDP + Thioredoxin disulfide + H2O <=> Thioredoxin + UDP (R02018, EC 1.17.4.1). Catalysed by ribonucleoside-diphosphate reductase alpha chain: BBW65_04195; ribonucleoside-diphosphate reductase beta chain: BBW65_00465.
(8) dUDP => dUTP. ATP + dUDP <=> ADP + dUTP (R02331, EC 2.7.4.6). Catalysed by nucleoside-diphosphate kinase: BBW65_06795.

Reaction sequence 4 (genes listed for only part of it):
(1) 5-Phospho-alpha-D-ribose 1-diphosphate + L-Glutamine => 5-Phosphoribosylamine. 5-Phosphoribosylamine + Diphosphate + L-Glutamate <=> L-Glutamine + 5-Phospho-alpha-D-ribose 1-diphosphate + H2O (R01072, EC 2.4.2.14). Catalysed by amidophosphoribosyltransferase: BBW65_04145.
(2) 5-Phosphoribosylamine => 5'-Phosphoribosylglycinamide. ATP + 5-Phosphoribosylamine + Glycine <=> ADP + Orthophosphate + 5'-Phosphoribosylglycinamide (R04144, EC 6.3.4.13). Catalysed by phosphoribosylamine---glycine ligase: BBW65_04170.
(3) 5'-Phosphoribosylglycinamide => 5'-Phosphoribosyl-N-formylglycinamide. 10-Formyltetrahydrofolate + 5'-Phosphoribosylglycinamide <=> Tetrahydrofolate + 5'-Phosphoribosyl-N-formylglycinamide (R04325, EC 2.1.2.2). Catalysed by phosphoribosylglycinamide formyltransferase 1: BBW65_04155.
(4) 5'-Phosphoribosyl-N-formylglycinamide => 2-(Formamido)-N1-(5'-phosphoribosyl)acetamidine. ATP + 5'-Phosphoribosyl-N-formylglycinamide + L-Glutamine + H2O <=> ADP + Orthophosphate + 2-(Formamido)-N1-(5'-phosphoribosyl)acetamidine + L-Glutamate (R04463, EC 6.3.5.3). Catalysed by phosphoribosylformylglycinamidine synthase: BBW65_04175.
(5) 2-(Formamido)-N1-(5'-phosphoribosyl)acetamidine => Aminoimidazole ribotide. ATP + 2-(Formamido)-N1-(5'-phosphoribosyl)acetamidine <=> ADP + Orthophosphate + Aminoimidazole ribotide (R04208, EC 6.3.3.1). Catalysed by phosphoribosylformylglycinamidine cyclo-ligase: BBW65_04150.
(6) Aminoimidazole ribotide => 5-Carboxyamino-1-(5-phospho-D-ribosyl)imidazole. Reaction R07404. No gene is listed for this step.
(7) 5-Carboxyamino-1-(5-phospho-D-ribosyl)imidazole <=> 1-(5-Phospho-D-ribosyl)-5-amino-4-imidazolecarboxylate (R07405, EC 5.4.99.18). Catalysed by 5-(carboxyamino)imidazole ribonucleotide mutase: BBW65_04135.
(8) 1-(5-Phospho-D-ribosyl)-5-amino-4-imidazolecarboxylate <=> 1-(5'-Phosphoribosyl)-5-amino-4-(N-succinocarboxamide)-imidazole. ATP + 1-(5-Phospho-D-ribosyl)-5-amino-4-imidazolecarboxylate + L-Aspartate <=> ADP + Orthophosphate + 1-(5'-Phosphoribosyl)-5-amino-4-(N-succinocarboxamide)-imidazole (R04591, EC 6.3.2.6). Catalysed by phosphoribosylaminoimidazole-succinocarboxamide synthase: BBW65_04140.
(9) 1-(5'-Phosphoribosyl)-5-amino-4-(N-succinocarboxamide)-imidazole <=> 1-(5'-Phosphoribosyl)-5-amino-4-imidazolecarboxamide. 1-(5'-Phosphoribosyl)-5-amino-4-(N-succinocarboxamide)-imidazole <=> Fumarate + 1-(5'-Phosphoribosyl)-5-amino-4-imidazolecarboxamide (R04559, EC 4.3.2.2). Catalysed by adenylosuccinate lyase: BBW65_06290.
(10) 1-(5'-Phosphoribosyl)-5-amino-4-imidazolecarboxamide => 1-(5'-Phosphoribosyl)-5-formamido-4-imidazolecarboxamide. 10-Formyltetrahydrofolate + 1-(5'-Phosphoribosyl)-5-amino-4-imidazolecarboxamide <=> Tetrahydrofolate + 1-(5'-Phosphoribosyl)-5-formamido-4-imidazolecarboxamide (R04560, EC 2.1.2.3). Catalysed by phosphoribosylaminoimidazolecarboxamide formyltransferase / IMP cyclohydrolase: BBW65_04165.
(11) 1-(5'-Phosphoribosyl)-5-formamido-4-imidazolecarboxamide <=> IMP. IMP + H2O <=> 1-(5'-Phosphoribosyl)-5-formamido-4-imidazolecarboxamide (R01127, EC 3.5.4.10). Catalysed by phosphoribosylaminoimidazolecarboxamide formyltransferase / IMP cyclohydrolase: BBW65_04165.

Further reactions:
  IMP => Inosine. IMP + H2O <=> Inosine + Orthophosphate (R01126, EC 3.1.3.5). Catalysed by 5'/3'-nucleotidase: BBW65_00450.
  AMP => Adenosine. AMP + H2O <=> Adenosine + Orthophosphate (R00183, EC 3.1.3.5). Catalysed by 5'/3'-nucleotidase: BBW65_00450.
  GMP => Guanosine. GMP + H2O <=> Guanosine + Orthophosphate (R01227, EC 3.1.3.5). Catalysed by 5'/3'-nucleotidase: BBW65_00450.
  D-Ribose 5-phosphate => 5-Phospho-alpha-D-ribose 1-diphosphate. ATP + D-Ribose 5-phosphate <=> AMP + 5-Phospho-alpha-D-ribose 1-diphosphate (R01049, EC 2.7.6.1). Catalysed by ribose-phosphate pyrophosphokinase: BBW65_03735.
  1-(5'-Phosphoribosyl)-5-amino-4-imidazolecarboxamide <=> 5-Amino-4-imidazolecarboxyamide. 1-(5'-Phosphoribosyl)-5-amino-4-imidazolecarboxamide + Diphosphate <=> 5-Amino-4-imidazolecarboxyamide + 5-Phospho-alpha-D-ribose 1-diphosphate (R04378, EC 2.4.2.7). Catalysed by adenine phosphoribosyltransferase: BBW65_00805.
  Adenine => Hypoxanthine. Adenine + H2O <=> Hypoxanthine + Ammonia (R01244, EC 3.5.4.2). Catalysed by adenine deaminase: BBW65_01485.
  dAMP <=> dADP. ATP + dAMP <=> ADP + dADP (R01547, EC 2.7.4.3). Catalysed by adenylate kinase: BBW65_07435.
  dAMP <=> Deoxyadenosine. dAMP + H2O <=> Deoxyadenosine + Orthophosphate (R02088, EC 3.1.3.5). Catalysed by 5'/3'-nucleotidase: BBW65_00450.
  AMP <=> Adenine. AMP + Diphosphate <=> Adenine + 5-Phospho-alpha-D-ribose 1-diphosphate (R00190, EC 2.4.2.7). Catalysed by adenine phosphoribosyltransferase: BBW65_00805.
  Xanthine => Xanthosine 5'-phosphate. Xanthosine 5'-phosphate + Diphosphate <=> Xanthine + 5-Phospho-alpha-D-ribose 1-diphosphate (R02142, EC 2.4.2.22). Catalysed by xanthine phosphoribosyltransferase: BBW65_04650.
  Xanthosine 5'-phosphate => Xanthosine. Xanthosine 5'-phosphate + H2O <=> Xanthosine + Orthophosphate (R02719, EC 3.1.3.5). Catalysed by 5'/3'-nucleotidase: BBW65_00450.
  ADP => P1,P4-Bis(5'-adenosyl)tetraphosphate. ADP + ATP <=> Orthophosphate + P1,P4-Bis(5'-adenosyl)tetraphosphate (R00126, EC 2.7.7.53). Catalysed by ATP adenylyltransferase: BBW65_07240.
  Guanine => GMP. GMP + Diphosphate <=> Guanine + 5-Phospho-alpha-D-ribose 1-diphosphate (R01229, EC 2.4.2.22). Catalysed by xanthine phosphoribosyltransferase: BBW65_04650.
  dGTP => dGMP. dGTP + H2O <=> dGMP + Diphosphate (R01855, EC 3.6.1.-). Catalysed by XTP/dITP diphosphohydrolase: BBW65_01905.
  dGMP <=> Deoxyguanosine. dGMP + H2O <=> Deoxyguanosine + Orthophosphate (R01968, EC 3.1.3.5). Catalysed by 5'/3'-nucleotidase: BBW65_00450.
  dGMP <=> dGDP. ATP + dGMP <=> ADP + dGDP (R02090, EC 2.7.4.8). Catalysed by guanylate kinase: BBW65_06310.
  N6-Succino-2-amino-2'-deoxyadenylate => dZMP. N6-Succino-2-amino-2'-deoxyadenylate <=> dZMP + Fumarate (R12851, EC 4.3.2.2). Catalysed by adenylosuccinate lyase: BBW65_06290.
  dZMP => dZDP. dZMP + ATP <=> dZDP + ADP (R12852, EC 2.7.4.8). Catalysed by guanylate kinase: BBW65_06310.
  dZDP => dZTP. dZDP + ATP <=> dZTP + ADP (R12853, EC 2.7.4.6). Catalysed by nucleoside-diphosphate kinase: BBW65_06795.
  GTP => Guanosine 3'-diphosphate 5'-triphosphate. ATP + GTP <=> AMP + Guanosine 3'-diphosphate 5'-triphosphate (R00429, EC 2.7.6.5). Catalysed by GTP diphosphokinase / guanosine-3',5'-bis(diphosphate) 3'-diphosphatase: BBW65_03115.
  Guanosine 3'-diphosphate 5'-triphosphate <=> Guanosine 3',5'-bis(diphosphate). Guanosine 3'-diphosphate 5'-triphosphate + H2O <=> Guanosine 3',5'-bis(diphosphate) + Orthophosphate (R03409, EC 3.6.1.11, 3.6.1.40). Catalysed by exopolyphosphatase / guanosine-5'-triphosphate,3'-diphosphate pyrophosphatase: BBW65_05190.
  Guanosine 3',5'-bis(diphosphate) <=> GDP. Guanosine 3',5'-bis(diphosphate) + H2O <=> GDP + Diphosphate (R00336, EC 3.1.7.2). Catalysed by GTP diphosphokinase / guanosine-3',5'-bis(diphosphate) 3'-diphosphatase: BBW65_03115.
  IDP <=> ITP. ATP + IDP <=> ADP + ITP (R00722, EC 2.7.4.6). Catalysed by nucleoside-diphosphate kinase: BBW65_06795.
  ITP => IMP. ITP + H2O <=> IMP + Diphosphate (R00720, EC 3.6.1.66). Catalysed by XTP/dITP diphosphohydrolase: BBW65_01905.
  alpha-D-Ribose 1-phosphate <=> D-Ribose 5-phosphate (R01057, EC 5.4.2.2). Catalysed by phosphomannomutase / phosphoglucomutase: BBW65_02110.
  XTP => Xanthosine 5'-phosphate. XTP + H2O <=> Xanthosine 5'-phosphate + Diphosphate (R02720, EC 3.6.1.66). Catalysed by XTP/dITP diphosphohydrolase: BBW65_01905.
  dIDP <=> dITP. ATP + dIDP <=> ADP + dITP (R03530, EC 2.7.4.6). Catalysed by nucleoside-diphosphate kinase: BBW65_06795.
  dITP => 2'-Deoxyinosine 5'-phosphate. dITP + H2O <=> 2'-Deoxyinosine 5'-phosphate + Diphosphate (R03531, EC 3.6.1.66). Catalysed by XTP/dITP diphosphohydrolase: BBW65_01905.
  2',3'-Cyclic AMP => 3'-AMP. 2',3'-Cyclic AMP + H2O <=> 3'-AMP (R03537, EC 3.1.4.16). Catalysed by 2',3'-cyclic-nucleotide 2'-phosphodiesterase: BBW65_03345.
  3'-AMP => Adenosine. 3'-AMP + H2O <=> Adenosine + Orthophosphate (R01562, EC 3.1.3.6). Catalysed by 5'/3'-nucleotidase: BBW65_00450.
  2',3'-Cyclic GMP => Guanosine 3'-phosphate. 2',3'-Cyclic GMP + H2O <=> Guanosine 3'-phosphate (R05135, EC 3.1.4.16). Catalysed by 2',3'-cyclic-nucleotide 2'-phosphodiesterase: BBW65_03345.
  Guanosine 3'-phosphate => Guanosine. Guanosine 3'-phosphate + H2O <=> Guanosine + Orthophosphate (R02148, EC 3.1.3.6). Catalysed by 5'/3'-nucleotidase: BBW65_00450.
  Sulfate => Adenylyl sulfate. ATP + Sulfate <=> Diphosphate + Adenylyl sulfate (R00529, EC 2.7.7.4). Catalysed by sulfate adenylyltransferase: BBW65_07345.
  Adenylyl sulfate => P1,P4-Bis(5'-adenosyl)tetraphosphate. Adenylyl sulfate + ATP <=> Sulfate + P1,P4-Bis(5'-adenosyl)tetraphosphate (R01618, EC 2.7.7.53). Catalysed by ATP adenylyltransferase: BBW65_07240.

Name of this pathway: Purine metabolism - Helicobacter enhydrae
KEGG pathway het00230
Class: Metabolism > Nucleotide metabolism

Modules complete in this genome:
  Adenine ribonucleotide biosynthesis, IMP => ADP,ATP (M00049)
  Guanine ribonucleotide biosynthesis, IMP => GDP,GTP (M00050)
  Deoxyribonucleotide biosynthesis, ADP/GDP/CDP/UDP => dATP/dGTP/dCTP/dUTP (M00053)
  PRPP biosynthesis, ribose-5P => PRPP (M00005)
